EMBL GEMs Sodalis praecaptivus HS1: Transport, Inner Membrane (part 1 of 2)
Organism: Sodalis praecaptivus HS1
267 reactions and 206 genes.
The model file names no subsystems; reactions are grouped by the subsystem or pathway that their identifiers have in BiGG, VMH, KEGG or MetaCyc, so a group may be only a fragment of its pathway.

1. 1,2 diacylglycerol transport via flipping (periplasm to cytoplasm, n-C16:1) (12DGR161tipp)
   1,2-Diacyl-sn-glycerol (dihexadec-9-enoyl, n-C16:1) [periplasm] => 1,2-Diacyl-sn-glycerol (dihexadec-9-enoyl, n-C16:1) [cytosol]

2. 1,2 diacylglycerol transport via flipping (periplasm to cytoplasm, n-C18:1) (12DGR181tipp)
   1,2-Diacyl-sn-glycerol (dioctadec-11-enoyl, n-C18:1) [periplasm] => 1,2-Diacyl-sn-glycerol (dioctadec-11-enoyl, n-C18:1) [cytosol]

3. (R)-Propane-1,2-diol facilitated transport (periplasm) (12PPDRtpp)
   (R)-Propane-1,2-diol [periplasm] <=> (R)-Propane-1,2-diol [cytosol]

4. (S)-Propane-1,2-diol facilitated transport (periplasm) (12PPDStpp)
   (S)-Propane-1,2-diol [periplasm] <=> (S)-Propane-1,2-diol [cytosol]
   Genes: WP_025422311.1

5. 2-Acyl-sn-glycero-3-phosphatidate (n-C12:0) transporter via facilitated diffusion (periplasm) (2AGPA120tipp)
   2-dodecanoyl-sn-glycerol 3-phosphate [periplasm] => 2-dodecanoyl-sn-glycerol 3-phosphate [cytosol]
   Genes: WP_081730504.1

6. 2-Acyl-sn-glycero-3-phosphatidate (n-C14:0) transporter via facilitated diffusion (periplasm) (2AGPA140tipp)
   2-tetradecanoyl-sn-glycerol 3-phosphate [periplasm] => 2-tetradecanoyl-sn-glycerol 3-phosphate [cytosol]
   Genes: WP_081730504.1

7. 2-Acyl-sn-glycero-3-phosphatidate (n-C14:1) transporter via facilitated diffusion (periplasm) (2AGPA141tipp)
   2-tetradec-7-enoyl-sn-glycerol 3-phosphate [periplasm] => 2-tetradec-7-enoyl-sn-glycerol 3-phosphate [cytosol]
   Genes: WP_081730504.1

8. 2-Acyl-sn-glycero-3-phosphatidate (n-C16:0) transporter via facilitated diffusion (periplasm) (2AGPA160tipp)
   2-hexadecanoyl-sn-glycerol 3-phosphate [periplasm] => 2-hexadecanoyl-sn-glycerol 3-phosphate [cytosol]
   Genes: WP_081730504.1

9. 2-Acyl-sn-glycero-3-phosphatidate (n-C16:1) transporter via facilitated diffusion (periplasm) (2AGPA161tipp)
   2-hexadec-9-enoyl-sn-glycerol 3-phosphate [periplasm] => 2-hexadec-9-enoyl-sn-glycerol 3-phosphate [cytosol]
   Genes: WP_081730504.1

10. 2-Acyl-sn-glycero-3-phosphatidate (n-C18:0) transporter via facilitated diffusion (periplasm) (2AGPA180tipp)
   2-octadecanoyl-sn-glycerol 3-phosphate [periplasm] => 2-octadecanoyl-sn-glycerol 3-phosphate [cytosol]
   Genes: WP_081730504.1

11. 2-Acyl-sn-glycero-3-phosphatidate (n-C18:1) transporter via facilitated diffusion (periplasm) (2AGPA181tipp)
   2-octadec-11-enoyl-sn-glycerol 3-phosphate [periplasm] => 2-octadec-11-enoyl-sn-glycerol 3-phosphate [cytosol]
   Genes: WP_081730504.1

12. 2-Acyl-sn-glycero-3-phosphoethanolamine (n-C12:0) transporter via facilitated diffusion (periplasm) (2AGPE120tipp)
   2-Acyl-sn-glycero-3-phosphoethanolamine (n-C12:0) [periplasm] => 2-Acyl-sn-glycero-3-phosphoethanolamine (n-C12:0) [cytosol]
   Genes: WP_081730504.1

13. 2-Acyl-sn-glycero-3-phosphoethanolamine (n-C14:0) transporter via facilitated diffusion (periplasm) (2AGPE140tipp)
   2-Acyl-sn-glycero-3-phosphoethanolamine (n-C14:0) [periplasm] => 2-Acyl-sn-glycero-3-phosphoethanolamine (n-C14:0) [cytosol]
   Genes: WP_081730504.1

14. 2-Acyl-sn-glycero-3-phosphoethanolamine (n-C14:1) transporter via facilitated diffusion (periplasm) (2AGPE141tipp)
   2-Acyl-sn-glycero-3-phosphoethanolamine (n-C14:1) [periplasm] => 2-Acyl-sn-glycero-3-phosphoethanolamine (n-C14:1) [cytosol]
   Genes: WP_081730504.1

15. 2-Acyl-sn-glycero-3-phosphoethanolamine (n-C16:0) transporter via facilitated diffusion (periplasm) (2AGPE160tipp)
   2-Acyl-sn-glycero-3-phosphoethanolamine (n-C16:0) [periplasm] => 2-Acyl-sn-glycero-3-phosphoethanolamine (n-C16:0) [cytosol]
   Genes: WP_081730504.1

16. 2-Acyl-sn-glycero-3-phosphoethanolamine (n-C16:1) transporter via facilitated diffusion (periplasm) (2AGPE161tipp)
   2-Acyl-sn-glycero-3-phosphoethanolamine (n-C16:1) [periplasm] => 2-Acyl-sn-glycero-3-phosphoethanolamine (n-C16:1) [cytosol]
   Genes: WP_081730504.1

17. 2-Acyl-sn-glycero-3-phosphoethanolamine (n-C18:0) transporter via facilitated diffusion (periplasm) (2AGPE180tipp)
   2-Acyl-sn-glycero-3-phosphoethanolamine (n-C18:0) [periplasm] => 2-Acyl-sn-glycero-3-phosphoethanolamine (n-C18:0) [cytosol]
   Genes: WP_081730504.1

18. 2-Acyl-sn-glycero-3-phosphoethanolamine (n-C18:1) transporter via facilitated diffusion (periplasm) (2AGPE181tipp)
   2-Acyl-sn-glycero-3-phosphoethanolamine (n-C18:1) [periplasm] => 2-Acyl-sn-glycero-3-phosphoethanolamine (n-C18:1) [cytosol]
   Genes: WP_081730504.1

19. 2-Acyl-sn-glycero-3-phosphoglycerol (n-C12:0) transporter via facilitated diffusion (periplasm) (2AGPG120tipp)
   2-Acyl-sn-glycero-3-phosphoglycerol (n-C12:0) [periplasm] => 2-Acyl-sn-glycero-3-phosphoglycerol (n-C12:0) [cytosol]
   Genes: WP_081730504.1

20. 2-Acyl-sn-glycero-3-phosphoglycerol (n-C14:0) transporter via facilitated diffusion (periplasm) (2AGPG140tipp)
   2-Acyl-sn-glycero-3-phosphoglycerol (n-C14:0) [periplasm] => 2-Acyl-sn-glycero-3-phosphoglycerol (n-C14:0) [cytosol]
   Genes: WP_081730504.1

21. 2-Acyl-sn-glycero-3-phosphoglycerol (n-C14:1) transporter via facilitated diffusion (periplasm) (2AGPG141tipp)
   2-Acyl-sn-glycero-3-phosphoglycerol (n-C14:1) [periplasm] => 2-Acyl-sn-glycero-3-phosphoglycerol (n-C14:1) [cytosol]
   Genes: WP_081730504.1

22. 2-Acyl-sn-glycero-3-phosphoglycerol (n-C16:0) transporter via facilitated diffusion (periplasm) (2AGPG160tipp)
   2-Acyl-sn-glycero-3-phosphoglycerol (n-C16:0) [periplasm] => 2-Acyl-sn-glycero-3-phosphoglycerol (n-C16:0) [cytosol]
   Genes: WP_081730504.1

23. 2-Acyl-sn-glycero-3-phosphoglycerol (n-C16:1) transporter via facilitated diffusion (periplasm) (2AGPG161tipp)
   2-Acyl-sn-glycero-3-phosphoglycerol (n-C16:1) [periplasm] => 2-Acyl-sn-glycero-3-phosphoglycerol (n-C16:1) [cytosol]
   Genes: WP_081730504.1

24. 2-Acyl-sn-glycero-3-phosphoglycerol (n-C18:0) transporter via facilitated diffusion (periplasm) (2AGPG180tipp)
   2-Acyl-sn-glycero-3-phosphoglycerol (n-C18:0) [periplasm] => 2-Acyl-sn-glycero-3-phosphoglycerol (n-C18:0) [cytosol]
   Genes: WP_081730504.1

25. 2-Acyl-sn-glycero-3-phosphoglycerol (n-C18:1) transporter via facilitated diffusion (periplasm) (2AGPG181tipp)
   2-Acyl-sn-glycero-3-phosphoglycerol (n-C18:1) [periplasm] => 2-Acyl-sn-glycero-3-phosphoglycerol (n-C18:1) [cytosol]
   Genes: WP_081730504.1

26. 2DHGLCNkt tpp (2DHGLCNkt_tpp)
   H+ [periplasm] + 2-Dehydro-D-gluconate [periplasm] => H+ [cytosol] + 2-Dehydro-D-gluconate [cytosol]

27. 3-hydroxypropionate transport via proton symport (periplasm) (3HPPtpp)
   3-Hydroxypropanoate [cytosol] + H+ [cytosol] => 3-Hydroxypropanoate [periplasm] + H+ [periplasm]

28. 4 hydroxyphenylacetate transport in via proton symport periplasm (4HOXPACt2pp)
   H+ [periplasm] + 4-Hydroxyphenylacetate [periplasm] => H+ [cytosol] + 4-Hydroxyphenylacetate [cytosol]
   Genes: WP_025422352.1 or WP_038668339.1 or WP_071881994.1

29. 5-Dehydro-D-gluconate transport via proton symport, reversible (periplasm) (5DGLCNt2rpp)
   5-Dehydro-D-gluconate [periplasm] + H+ [periplasm] <=> 5-Dehydro-D-gluconate [cytosol] + H+ [cytosol]

30. 5-Methylthio-D-ribose transport via proton symport (periplasm) (5MTRtpp)
   5-Methylthio-D-ribose [cytosol] + H+ [cytosol] => 5-Methylthio-D-ribose [periplasm] + H+ [periplasm]

31. 4-aminobutyrate transport in via proton symport (periplasm) (ABUTt2pp)
   4-Aminobutanoate [periplasm] + H+ [periplasm] => 4-Aminobutanoate [cytosol] + H+ [cytosol]
   Genes: WP_025423867.1

32. Acetoacetate transport via proton symport  (periplasm) (ACACt2pp)
   Acetoacetate [periplasm] + H+ [periplasm] <=> Acetoacetate [cytosol] + H+ [cytosol]
   Genes: WP_038668500.1

33. Acetaldehyde reversible transport (periplasm) (ACALDtpp)
   Acetaldehyde [periplasm] <=> Acetaldehyde [cytosol]
   Genes: none (spontaneous)

34. N-Acetyl-D-glucosamine transport via PEP:Pyr PTS  (periplasm) (ACGAptspp)
   Phosphoenolpyruvate [cytosol] + N-Acetyl-D-glucosamine [periplasm] => N-Acetyl-D-glucosamine 6-phosphate [cytosol] + Pyruvate [cytosol]
   Genes: (WP_011411525.1 and WP_025422957.1) or (WP_011411525.1 and WP_011411527.1 and WP_025422660.1) or (WP_011411525.1 and WP_011411527.1 and WP_025421442.1 and WP_025422660.1)

35. N-acetyl-D-mannosamine transport via PTS  (periplasm) (ACMANAptspp)
   Phosphoenolpyruvate [cytosol] + N-Acetyl-D-mannosamine [periplasm] => N-Acetyl-D-mannosamine 6-phosphate [cytosol] + Pyruvate [cytosol]
   Genes: (WP_011411525.1 and WP_025421964.1 and WP_025421965.1 and WP_025421966.1) or (WP_011411525.1 and WP_025421442.1 and WP_025421964.1 and WP_025421965.1 and WP_025421966.1)

36. N-acetylmuramate transport via PEP:Pyr PTS (periplasm) (ACMUMptspp)
   Phosphoenolpyruvate [cytosol] + N-Acetylmuramate [periplasm] => N-acetylmuramate 6-phosphate [cytosol] + Pyruvate [cytosol]

37. N-acetylneuraminate proton symport (periplasm) (ACNAMt2pp)
   N-Acetylneuraminate [periplasm] + H+ [periplasm] => N-Acetylneuraminate [cytosol] + H+ [cytosol]
   Genes: WP_025422188.1

38. O-Acetyl-L-serine export via facilitated transport (ACSERtpp)
   O-Acetyl-L-serine [cytosol] => O-Acetyl-L-serine [periplasm]
   Genes: WP_025420661.1 or WP_025422155.1

39. Acetate reversible transport via proton symport (periplasm) (ACt2rpp)
   Acetate [periplasm] + H+ [periplasm] <=> Acetate [cytosol] + H+ [cytosol]
   Genes: WP_040133571.1

40. Na+/Acetate symport (periplasm) (ACt4pp)
   Acetate [periplasm] + Sodium [periplasm] <=> Acetate [cytosol] + Sodium [cytosol]
   Genes: WP_025423941.1

41. Adenine transport via proton symport (reversible) (periplasm) (ADEt2rpp)
   Adenine [periplasm] + H+ [periplasm] <=> Adenine [cytosol] + H+ [cytosol]
   Genes: WP_025421689.1 or WP_038668862.1

42. Adenosine transport in via proton symport (periplasm) (ADNt2pp)
   Adenosine [periplasm] + H+ [periplasm] <=> Adenosine [cytosol] + H+ [cytosol]
   Genes: WP_025421459.1

43. 2-oxoglutarate reversible transport via symport (periplasm) (AKGt2rpp)
   2-Oxoglutarate [periplasm] + H+ [periplasm] <=> 2-Oxoglutarate [cytosol] + H+ [cytosol]
   Genes: WP_025420750.1

44. D-alanyl-D-alanine (DalaDala) transport via ABC system (periplasm) (ALAALAabcpp)
   ATP [cytosol] + H2O [cytosol] + D-Alanyl-D-alanine [periplasm] => ADP [cytosol] + D-Alanyl-D-alanine [cytosol] + H+ [cytosol] + Phosphate [cytosol]
   Genes: (WP_025420429.1 and WP_025420430.1 and WP_025420431.1 and WP_025420432.1 and WP_051440066.1) or (WP_025424133.1 and WP_025424420.1 and WP_025424476.1 and WP_025424477.1 and WP_025424480.1) or (WP_025424133.1 and WP_025424420.1 and WP_025424476.1 and WP_025424477.1 and WP_038668679.1) or (WP_025424133.1 and WP_025424476.1 and WP_025424477.1 and WP_025424480.1 and WP_038668676.1) or (WP_025424133.1 and WP_025424476.1 and WP_025424477.1 and WP_038668676.1 and WP_038668679.1)

45. L-alanine transport in via proton symport (periplasm) (ALAt2pp)
   L-Alanine [periplasm] + H+ [periplasm] => L-Alanine [cytosol] + H+ [cytosol]
   Genes: WP_025422461.1 or WP_025423683.1

46. L-alanine transport in via sodium symport (periplasm) (ALAt4pp)
   L-Alanine [periplasm] + Sodium [periplasm] => L-Alanine [cytosol] + Sodium [cytosol]
   Genes: WP_025423531.1

47. Allantoin transport in via proton symport (periplasm) (ALLTNt2rpp)
   Allantoin [periplasm] + H+ [periplasm] <=> Allantoin [cytosol] + H+ [cytosol]

48. Arsenite efflux via ATP hydrolysis (periplasm) (ASO3t8pp), EC 3.6.3.16
   Arsenite [cytosol] + ATP [cytosol] + H2O [cytosol] => ADP [cytosol] + H+ [cytosol] + Phosphate [cytosol] + Arsenite [periplasm]
   Genes: WP_025420301.1

49. Arsenate reversible transport via symport (periplasm) (ASO4rt2rpp)
   H+ [periplasm] + Arsenate [periplasm] <=> Arsenate [cytosol] + H+ [cytosol]

50. L-aspartate transport via ABC system (periplasm) (ASPabcpp), EC 3.6.3.21
   ATP [cytosol] + H2O [cytosol] + L-Aspartate [periplasm] => ADP [cytosol] + L-Aspartate [cytosol] + H+ [cytosol] + Phosphate [cytosol]
   Genes: (WP_025420712.1 and WP_025420713.1 and WP_025420714.1 and WP_025420715.1) or (WP_025422973.1 and WP_025422974.1 and WP_025422975.1 and WP_025422976.1)

51. Aspartate transport via proton symport (2 H) (periplasm) (ASPt2_2pp)
   L-Aspartate [periplasm] + 2 H+ [periplasm] => L-Aspartate [cytosol] + 2 H+ [cytosol]
   Genes: WP_040133571.1

52. L-asparate transport via proton symport (3 H) (periplasm) (ASPt2_3pp)
   L-Aspartate [periplasm] + 3 H+ [periplasm] => L-Aspartate [cytosol] + 3 H+ [cytosol]
   Genes: WP_025422516.1

53. L-aspartate transport in via proton symport (periplasm) (ASPt2pp)
   L-Aspartate [periplasm] + H+ [periplasm] => L-Aspartate [cytosol] + H+ [cytosol]
   Genes: WP_025423939.1

54. Beta-alanine transport in via proton symport (periplasm) (BALAt2pp)
   Beta-Alanine [periplasm] + H+ [periplasm] => Beta-Alanine [cytosol] + H+ [cytosol]
   Genes: WP_025422461.1 or WP_025423683.1

55. Butanesulfonate transport via ABC system (periplasm) (BUTSO3abcpp)
   ATP [cytosol] + H2O [cytosol] + Butanesulfonate [periplasm] => ADP [cytosol] + Butanesulfonate [cytosol] + H+ [cytosol] + Phosphate [cytosol]
   Genes: WP_025422473.1 and WP_025422474.1 and WP_051440220.1

56. Butyrate transport via proton symport, reversible (periplasm) (BUTt2rpp)
   Butyrate (n-C4:0) [periplasm] + H+ [periplasm] <=> Butyrate (n-C4:0) [cytosol] + H+ [cytosol]
   Genes: WP_038668500.1

57. Calcium transport via ABC system (periplasm) (CA2abcpp), EC 3.6.3.8
   ATP [cytosol] + H2O [cytosol] + Calcium [periplasm] => ADP [cytosol] + Calcium [cytosol] + H+ [cytosol] + Phosphate [cytosol]
   Genes: WP_025421205.1

58. L-Cysteinylglycine (Cys-Gly) transport via ABC system (periplasm) (CGLYabcpp)
   ATP [cytosol] + H2O [cytosol] + Cys-Gly [periplasm] => ADP [cytosol] + Cys-Gly [cytosol] + H+ [cytosol] + Phosphate [cytosol]
   Genes: WP_025420429.1 and WP_025420430.1 and WP_025420431.1 and WP_025420432.1 and WP_051440066.1

59. Chitobiose transport via PEP:Pyr PTS (periplasm) (CHTBSptspp)
   Phosphoenolpyruvate [cytosol] + N,N'-diacetylchitobiose [periplasm] => Diacetylchitobiose-6-phosphate [cytosol] + Pyruvate [cytosol]
   Genes: WP_025421442.1

60. CITt kt (CITt_kt)
   Citrate [periplasm] + H+ [periplasm] => Citrate [cytosol] + H+ [cytosol]
   Genes: WP_025420750.1

61. CO2 transporter via diffusion (periplasm) (CO2tpp)
   CO2 [periplasm] <=> CO2 [cytosol]
   Genes: none (spontaneous)

62. L-carnitine transport via ABC system (periplasm) (CRNabcpp)
   ATP [cytosol] + H2O [cytosol] + L-Carnitine [periplasm] => ADP [cytosol] + L-Carnitine [cytosol] + H+ [cytosol] + Phosphate [cytosol]
   Genes: WP_025421150.1 and WP_025421152.1 and WP_025421153.1

63. L-carnitine outward transport (H+ antiport) (CRNt2rpp)
   L-Carnitine [periplasm] + H+ [periplasm] <=> L-Carnitine [cytosol] + H+ [cytosol]
   Genes: WP_025420300.1 or WP_025423528.1

64. D-carnitine transport via ABC system (periplasm) (CRNDabcpp)
   ATP [cytosol] + H2O [cytosol] + D-Carnitine [periplasm] => ADP [cytosol] + D-Carnitine [cytosol] + H+ [cytosol] + Phosphate [cytosol]
   Genes: WP_025421150.1 and WP_025421152.1 and WP_025421153.1

65. D-carnitine outward transport (H+ antiport) (CRNDt2rpp)
   D-Carnitine [periplasm] + H+ [periplasm] <=> D-Carnitine [cytosol] + H+ [cytosol]
   Genes: WP_025420300.1 or WP_025423528.1

66. Cytosine transport in via proton symport (periplasm) (CSNt2pp)
   Cytosine [periplasm] + H+ [periplasm] => Cytosine [cytosol] + H+ [cytosol]

67. Crotonobetaine transport via ABC system (periplasm) (CTBTabcpp)
   ATP [cytosol] + H2O [cytosol] + Crotonobetaine [periplasm] => ADP [cytosol] + Crotonobetaine [cytosol] + H+ [cytosol] + Phosphate [cytosol]
   Genes: WP_025421150.1 and WP_025421152.1 and WP_025421153.1

68. Cronobetaine outward transport (H+ antiport) (CTBTt2rpp)
   Crotonobetaine [periplasm] + H+ [periplasm] <=> Crotonobetaine [cytosol] + H+ [cytosol]
   Genes: WP_025420300.1 or WP_025423528.1

69. Cyanate transport via proton symport (periplasm) (CYNTt2pp)
   Cyanate [periplasm] + H+ [periplasm] => Cyanate [cytosol] + H+ [cytosol]
   Genes: WP_081730436.1

70. D-cysteine uptake via ABC system (periplasm) (CYSDabcpp)
   ATP [cytosol] + H2O [cytosol] + D-Cysteine [periplasm] => ADP [cytosol] + D-Cysteine [cytosol] + H+ [cytosol] + Phosphate [cytosol]

71. Cytidine transport in via proton symport (periplasm) (CYTDt2pp)
   Cytidine [periplasm] + H+ [periplasm] <=> Cytidine [cytosol] + H+ [cytosol]
   Genes: WP_025421459.1

72. Deoxyadenosine transport in via proton symport (periplasm) (DADNt2pp)
   Deoxyadenosine [periplasm] + H+ [periplasm] => Deoxyadenosine [cytosol] + H+ [cytosol]
   Genes: WP_025421459.1

73. D-alanine transport in via proton symport (periplasm) (DALAt2pp)
   D-Alanine [periplasm] + H+ [periplasm] => D-Alanine [cytosol] + H+ [cytosol]
   Genes: WP_025422461.1 or WP_025423683.1

74. M-diaminopimelic acid ABC transport (periplasm) (DAPabcpp)
   ATP [cytosol] + H2O [cytosol] + Meso-2,6-Diaminoheptanedioate [periplasm] => Meso-2,6-Diaminoheptanedioate [cytosol] + ADP [cytosol] + H+ [cytosol] + Phosphate [cytosol]

75. Deoxycytidine transport in via proton symport (periplasm) (DCYTt2pp)
   Deoxycytidine [periplasm] + H+ [periplasm] => Deoxycytidine [cytosol] + H+ [cytosol]
   Genes: WP_025421459.1

76. 2-dehydro-3-deoxy-D-gluconate transport via proton symport, reversible (periplasm) (DDGLCNt2rpp)
   2-Dehydro-3-deoxy-D-gluconate [periplasm] + H+ [periplasm] <=> 2-Dehydro-3-deoxy-D-gluconate [cytosol] + H+ [cytosol]
   Genes: WP_025422060.1

77. Dihydroxyacetone transport via facilitated diffusion (periplasm) (DHAtpp)
   Dihydroxyacetone [periplasm] <=> Dihydroxyacetone [cytosol]

78. D-lactate transport via proton symport (periplasm) (D_LACt2pp)
   H+ [periplasm] + D-Lactate [periplasm] <=> H+ [cytosol] + D-Lactate [cytosol]

79. Deoxy D ribose transport via proton symport periplasm (DRIBtpp)
   H+ [periplasm] + Deoxyribose [periplasm] <=> H+ [cytosol] + Deoxyribose [cytosol]
   Genes: WP_025424149.1

80. D-serine transport in via proton symport (periplasm) (DSERt2pp)
   H+ [periplasm] + D-Serine [periplasm] => H+ [cytosol] + D-Serine [cytosol]
   Genes: WP_025422461.1 or WP_025423683.1

81. Deoxyuridine transport in via proton symport (periplasm) (DURIt2pp)
   Deoxyuridine [periplasm] + H+ [periplasm] => Deoxyuridine [cytosol] + H+ [cytosol]
   Genes: WP_025421459.1

82. 1-deoxy-d-xyluose transport (DXYLUDtpp)
   H+ [periplasm] + 1-deoxy-D-xylulose [periplasm] => 1-deoxy-D-xylulose [cytosol] + H+ [cytosol]

83. Ethanolamine transport in via proton symport (ETHAt2pp)
   Ethanolamine [periplasm] + H+ [periplasm] => Ethanolamine [cytosol] + H+ [cytosol]

84. Ethanesulfonate transport via ABC system (periplasm) (ETHSO3abcpp)
   ATP [cytosol] + H2O [cytosol] + Ethanesulfonate [periplasm] => ADP [cytosol] + Ethanesulfonate [cytosol] + H+ [cytosol] + Phosphate [cytosol]
   Genes: (WP_025422473.1 and WP_025422474.1 and WP_038668504.1) or (WP_025422473.1 and WP_025422474.1 and WP_051440220.1)

85. Ethanol reversible transport via diffusion (periplasm) (ETOHtrpp)
   Ethanol [periplasm] <=> Ethanol [cytosol]
   Genes: none (spontaneous)

86. Fructose-6-phosphate transport via phosphate antiport (periplasm) (F6Pt6_2pp)
   2 Phosphate [cytosol] + D-Fructose 6-phosphate [periplasm] => D-Fructose 6-phosphate [cytosol] + 2 Phosphate [periplasm]

87. Formaldehyde transport via diffusion (periplasm) (FALDtpp)
   Formaldehyde [periplasm] <=> Formaldehyde [cytosol]
   Genes: none (spontaneous)

88. Iron (II) transport via ABC system (GTP) (periplasm) (FE2Gabcpp)
   GTP [cytosol] + H2O [cytosol] + Fe2+ [periplasm] => Fe2+ [cytosol] + GDP [cytosol] + H+ [cytosol] + Phosphate [cytosol]
   Genes: WP_025421302.1

89. Iron (III) transport via ABC system (GTP) (periplasm) (FE3Gabcpp)
   GTP [cytosol] + H2O [cytosol] + Fe3+ [periplasm] => Fe3+ [cytosol] + GDP [cytosol] + H+ [cytosol] + Phosphate [cytosol]
   Genes: WP_025421302.1

90. Enterochelin transport (secretion) (FEENTERtpp)
   Enterochelin [cytosol] + H+ [periplasm] => H+ [cytosol] + Enterochelin [periplasm]

91. Ferrioxamine B fe transport via ABC system periplasm (FEROXBFEabcpp)
   ATP [cytosol] + H2O [cytosol] + Ferrioxamine-B-fe [periplasm] => ADP [cytosol] + H+ [cytosol] + Phosphate [cytosol] + Ferrioxamine-B-fe [cytosol]

92. Ferrioxamine B facilitated transport periplasm (FEROXBtpp)
   Ferrioxamine-B [periplasm] <=> Ferrioxamine-B [cytosol]

93. Fructose transport via PEP:Pyr PTS (f6p generating) (periplasm) (FRUpts2pp)
   Phosphoenolpyruvate [cytosol] + D-Fructose [periplasm] => D-Fructose 6-phosphate [cytosol] + Pyruvate [cytosol]
   Genes: (WP_011411525.1 and WP_025421964.1 and WP_025421965.1 and WP_025421966.1) or (WP_011411525.1 and WP_025421442.1 and WP_025421964.1 and WP_025421965.1 and WP_025421966.1)

94. D-fructose transport via PEP:Pyr PTS (periplasm) (FRUptspp)
   Phosphoenolpyruvate [cytosol] + D-Fructose [periplasm] => D-Fructose 1-phosphate [cytosol] + Pyruvate [cytosol]
   Genes: (WP_011411525.1 and WP_025421602.1 and WP_025421604.1) or (WP_011411525.1 and WP_025421442.1 and WP_025421602.1 and WP_025421604.1)

95. D-fructuronate transport via proton symport, reversible (periplasm) (FRUURt2rpp)
   D-Fructuronate [periplasm] + H+ [periplasm] <=> D-Fructuronate [cytosol] + H+ [cytosol]
   Genes: WP_025424272.1

96. L-fucose transport via proton symport (periplasm) (FUCtpp)
   L-Fucose [periplasm] + H+ [periplasm] <=> L-Fucose [cytosol] + H+ [cytosol]
   Genes: WP_025423836.1

97. Fumarate transport via proton symport (2 H) (periplasm) (FUMt2_2pp)
   Fumarate [periplasm] + 2 H+ [periplasm] => Fumarate [cytosol] + 2 H+ [cytosol]
   Genes: WP_040133571.1

98. Succinate:fumarate antiporter (periplasm) (SUCFUMtpp)
   Succinate [cytosol] + Fumarate [periplasm] <=> Fumarate [cytosol] + Succinate [periplasm]
   Genes: WP_025422516.1 or WP_081730458.1

99. Succinate transport via proton symport (2 H) (periplasm) (SUCCt2_2pp)
   2 H+ [periplasm] + Succinate [periplasm] => 2 H+ [cytosol] + Succinate [cytosol]
   Genes: WP_040133571.1

100. Tartrate/succinate antiporter (periplasm) (TARTRt7pp)
   Succinate [cytosol] + L-tartrate [periplasm] <=> L-tartrate [cytosol] + Succinate [periplasm]
   Genes: WP_051440169.1

101. Succintate transport via proton symport (3 H) (periplasm) (SUCCt2_3pp)
   3 H+ [periplasm] + Succinate [periplasm] => 3 H+ [cytosol] + Succinate [cytosol]
   Genes: WP_025422516.1

102. Fumarate transport via proton symport (3 H) (periplasm) (FUMt2_3pp)
   Fumarate [periplasm] + 3 H+ [periplasm] => Fumarate [cytosol] + 3 H+ [cytosol]
   Genes: WP_025422516.1 or WP_081730458.1

103. Sn-glycerol-3-phosphocholine transport via ABC system (periplasm) (G3PCabcpp)
   ATP [cytosol] + H2O [cytosol] + Sn-Glycero-3-phosphocholine [periplasm] => ADP [cytosol] + Sn-Glycero-3-phosphocholine [cytosol] + H+ [cytosol] + Phosphate [cytosol]
   Genes: (WP_025420503.1 and WP_025420504.1 and WP_025420505.1 and WP_025420506.1) or (WP_025420503.1 and WP_025420504.1 and WP_025420505.1 and WP_025420947.1)

104. Sn-glycerol-3-phosphoethanolamine transport via ABC system (periplasm) (G3PEabcpp)
   ATP [cytosol] + H2O [cytosol] + Sn-Glycero-3-phosphoethanolamine [periplasm] => ADP [cytosol] + Sn-Glycero-3-phosphoethanolamine [cytosol] + H+ [cytosol] + Phosphate [cytosol]
   Genes: (WP_025420503.1 and WP_025420504.1 and WP_025420505.1 and WP_025420506.1) or (WP_025420503.1 and WP_025420504.1 and WP_025420505.1 and WP_025420947.1)

105. Sn-glycerol-3-phosphoglycerol transport via ABC system (periplasm) (G3PGabcpp)
   ATP [cytosol] + H2O [cytosol] + Glycerophosphoglycerol [periplasm] => ADP [cytosol] + Glycerophosphoglycerol [cytosol] + H+ [cytosol] + Phosphate [cytosol]
   Genes: (WP_025420503.1 and WP_025420504.1 and WP_025420505.1 and WP_025420506.1) or (WP_025420503.1 and WP_025420504.1 and WP_025420505.1 and WP_025420947.1)

106. Sn-glycerol-3-phosphoethanolamine transport via ABC system (periplasm) (G3PIabcpp)
   ATP [cytosol] + H2O [cytosol] + Sn-Glycero-3-phospho-1-inositol [periplasm] => ADP [cytosol] + Sn-Glycero-3-phospho-1-inositol [cytosol] + H+ [cytosol] + Phosphate [cytosol]
   Genes: (WP_025420503.1 and WP_025420504.1 and WP_025420505.1 and WP_025420506.1) or (WP_025420503.1 and WP_025420504.1 and WP_025420505.1 and WP_025420947.1)

107. Sn-glycerol-3-phosphoserine transport via ABC system (periplasm) (G3PSabcpp)
   ATP [cytosol] + H2O [cytosol] + Glycerophosphoserine [periplasm] => ADP [cytosol] + Glycerophosphoserine [cytosol] + H+ [cytosol] + Phosphate [cytosol]
   Genes: (WP_025420503.1 and WP_025420504.1 and WP_025420505.1 and WP_025420506.1) or (WP_025420503.1 and WP_025420504.1 and WP_025420505.1 and WP_025420947.1)

108. Glucose-6-phosphate transport via phosphate antiport (periplasm) (G6Pt6_2pp)
   2 Phosphate [cytosol] + D-Glucose 6-phosphate [periplasm] => D-Glucose 6-phosphate [cytosol] + 2 Phosphate [periplasm]

109. D-galactose transport via ABC system (periplasm) (GALabcpp), EC 3.6.3.17
   ATP [cytosol] + H2O [cytosol] + D-Galactose [periplasm] => ADP [cytosol] + D-Galactose [cytosol] + H+ [cytosol] + Phosphate [cytosol]
   Genes: WP_025421623.1 and WP_025421624.1 and WP_025421625.1

110. D-galactonate transport via proton symport (periplasm) (GALCTNt2pp)
   D-Galactonate [periplasm] + H+ [periplasm] => D-Galactonate [cytosol] + H+ [cytosol]
   Genes: WP_025420355.1

111. D-galactarte transport via proton symport, reversible (periplasm) (GALCTt2rpp)
   D-Galactarate [periplasm] + H+ [periplasm] <=> D-Galactarate [cytosol] + H+ [cytosol]
   Genes: WP_025423399.1 or WP_025423405.1

112. D-galactose transport in via proton symport (periplasm) (GALt2pp)
   D-Galactose [periplasm] + H+ [periplasm] => D-Galactose [cytosol] + H+ [cytosol]
   Genes: WP_025420979.1

113. Galactitol transport via PEP:Pyr PTS (periplasm) (GALTptspp)
   Phosphoenolpyruvate [cytosol] + Galactitol [periplasm] => Galactitol 1-phosphate [cytosol] + Pyruvate [cytosol]
   Genes: WP_011411525.1 and WP_025421364.1 and WP_025421365.1 and WP_025421442.1 and WP_071882019.1

114. D-galacturonate transport via proton symport, reversible (periplasm) (GALURt2rpp)
   D-Galacturonate [periplasm] + H+ [periplasm] <=> D-Galacturonate [cytosol] + H+ [cytosol]
   Genes: WP_025423755.1 or WP_025424178.1

115. D-Glucosamine 6-phosphate transport via phosphate antiport (periplasm) (GAM6Pt6_2pp)
   2 Phosphate [cytosol] + D-Glucosamine 6-phosphate [periplasm] => D-Glucosamine 6-phosphate [cytosol] + 2 Phosphate [periplasm]

116. D-glucosamine transport via PEP:Pyr PTS (periplasm) (GAMptspp)
   Phosphoenolpyruvate [cytosol] + D-Glucosamine [periplasm] => D-Glucosamine 6-phosphate [cytosol] + Pyruvate [cytosol]
   Genes: (WP_011411525.1 and WP_025421964.1 and WP_025421965.1 and WP_025421966.1) or (WP_011411525.1 and WP_025421442.1 and WP_025421964.1 and WP_025421965.1 and WP_025421966.1)

117. D-glucose transport via ABC system (periplasm) (GLCabcpp), EC 3.6.3.17
   ATP [cytosol] + H2O [cytosol] + D-Glucose [periplasm] => ADP [cytosol] + D-Glucose [cytosol] + H+ [cytosol] + Phosphate [cytosol]
   Genes: WP_025421623.1 and WP_025421624.1 and WP_025421625.1

118. D-gluconate transport via proton symport, reversible (periplasm) (GLCNt2rpp)
   D-Gluconate [periplasm] + H+ [periplasm] <=> D-Gluconate [cytosol] + H+ [cytosol]
   Genes: WP_025420604.1 or WP_025422451.1 or WP_025424272.1

119. D-glucose transport via PEP:Pyr PTS (periplasm) (GLCptspp)
   Phosphoenolpyruvate [cytosol] + D-Glucose [periplasm] => D-Glucose 6-phosphate [cytosol] + Pyruvate [cytosol]
   Genes: (WP_011411525.1 and WP_011411527.1) or (WP_011411525.1 and WP_011411527.1 and WP_025422660.1) or (WP_011411525.1 and WP_011411527.1 and WP_025421442.1 and WP_025422063.1) or (WP_011411525.1 and WP_011411527.1 and WP_025421442.1 and WP_025422660.1) or (WP_011411525.1 and WP_025421964.1 and WP_025421965.1 and WP_025421966.1) or (WP_011411525.1 and WP_025421442.1 and WP_025421964.1 and WP_025421965.1 and WP_025421966.1)

120. D-glucarate transport via proton symport, reversible (periplasm) (GLCRt2rpp)
   D-Glucarate [periplasm] + H+ [periplasm] <=> D-Glucarate [cytosol] + H+ [cytosol]
   Genes: WP_025423399.1 or WP_025423405.1

121. D-glucose transport in via proton symport (periplasm) (GLCt2pp)
   D-Glucose [periplasm] + H+ [periplasm] => D-Glucose [cytosol] + H+ [cytosol]
   Genes: WP_025420979.1

122. D-glucuronate transport via proton symport, reversible (periplasm) (GLCURt2rpp)
   D-Glucuronate [periplasm] + H+ [periplasm] <=> D-Glucuronate [cytosol] + H+ [cytosol]
   Genes: WP_025422060.1 or WP_025423755.1 or WP_025424178.1

123. L-glutamine transport via ABC system (periplasm) (GLNabcpp), EC 3.6.3.21
   ATP [cytosol] + H2O [cytosol] + L-Glutamine [periplasm] => ADP [cytosol] + L-Glutamine [cytosol] + H+ [cytosol] + Phosphate [cytosol]
   Genes: (WP_025420763.1 and WP_025420764.1) or (WP_025420765.1 and WP_025421163.1 and WP_025424515.1) or (WP_025420765.1 and WP_025421731.1 and WP_025424515.1) or (WP_025420765.1 and WP_025423230.1 and WP_025424515.1)

124. L-glutamate transport via ABC system (periplasm) (GLUabcpp), EC 3.6.3.21
   ATP [cytosol] + H2O [cytosol] + L-Glutamate [periplasm] => ADP [cytosol] + L-Glutamate [cytosol] + H+ [cytosol] + Phosphate [cytosol]
   Genes: (WP_025420712.1 and WP_025420713.1 and WP_025420714.1 and WP_025420715.1) or (WP_025422973.1 and WP_025422974.1 and WP_025422975.1 and WP_025422976.1)

125. L-glutamate transport via proton symport, reversible (periplasm) (GLUt2rpp)
   L-Glutamate [periplasm] + H+ [periplasm] <=> L-Glutamate [cytosol] + H+ [cytosol]
   Genes: WP_025423939.1

126. Glyceraldehyde facilitated diffusion (periplasm) (GLYALDtpp)
   D-Glyceraldehyde [periplasm] <=> D-Glyceraldehyde [cytosol]
   Genes: WP_025424051.1

127. Glycine betaine transport via ABC system (periplasm) (GLYBabcpp)
   ATP [cytosol] + H2O [cytosol] + Glycine betaine [periplasm] => ADP [cytosol] + Glycine betaine [cytosol] + H+ [cytosol] + Phosphate [cytosol]
   Genes: WP_025422866.1 and WP_025422867.1

128. Glycine betaine transport via proton symport (periplasm) (GLYBt2pp)
   Glycine betaine [periplasm] + H+ [periplasm] => Glycine betaine [cytosol] + H+ [cytosol]
   Genes: WP_025420300.1

129. Sn-Glycerol 2-phosphate transport via ABC system (periplasm) (GLYC2Pabcpp)
   ATP [cytosol] + H2O [cytosol] + Glycerol 2-phosphate [periplasm] => ADP [cytosol] + Glycerol 2-phosphate [cytosol] + H+ [cytosol] + Phosphate [cytosol]
   Genes: (WP_025420503.1 and WP_025420504.1 and WP_025420505.1 and WP_025420506.1) or (WP_025420503.1 and WP_025420504.1 and WP_025420505.1 and WP_025420947.1)

130. Sn-Glycerol 3-phosphate transport via ABC system (periplasm) (GLYC3Pabcpp), EC 3.6.3.20
   ATP [cytosol] + H2O [cytosol] + Glycerol 3-phosphate [periplasm] => ADP [cytosol] + Glycerol 3-phosphate [cytosol] + H+ [cytosol] + Phosphate [cytosol]
   Genes: (WP_025420503.1 and WP_025420504.1 and WP_025420505.1 and WP_025420506.1) or (WP_025420503.1 and WP_025420504.1 and WP_025420505.1 and WP_025420947.1)

131. D-glycerate transport via proton symport, reversible (periplasm) (GLYCAt2rpp)
   (R)-Glycerate [periplasm] + H+ [periplasm] <=> (R)-Glycerate [cytosol] + H+ [cytosol]
   Genes: WP_025423399.1 or WP_025423405.1

132. Glycolate transport via sodium symport (periplasm) (GLYCLTt4pp)
   Glycolate [periplasm] + Sodium [periplasm] => Glycolate [cytosol] + Sodium [cytosol]
   Genes: WP_025423941.1

133. Glycerol transport via channel (periplasm) (GLYCtpp)
   Glycerol [cytosol] <=> Glycerol [periplasm]
   Genes: WP_025424051.1 (can also be spontaneous)

134. Glycine transport in via proton symport (periplasm) (GLYt2pp)
   Glycine [periplasm] + H+ [periplasm] => Glycine [cytosol] + H+ [cytosol]
   Genes: WP_025422461.1 or WP_025423683.1

135. Glycine transport in via sodium symport (periplasm) (GLYt4pp)
   Glycine [periplasm] + Sodium [periplasm] => Glycine [cytosol] + Sodium [cytosol]
   Genes: WP_025423531.1

136. Guanine transport in via proton symport (periplasm) (GUAt2pp)
   Guanine [periplasm] + H+ [periplasm] => Guanine [cytosol] + H+ [cytosol]
   Genes: WP_025420779.1 or WP_038668862.1

137. Guanine transport via diffusion (periplasm) (GUAtpp)
   Guanine [periplasm] <=> Guanine [cytosol]

138. H2O transport via diffusion (periplasm) (H2Otpp)
   H2O [periplasm] <=> H2O [cytosol]
   Genes: none (spontaneous)

139. H2s transport (periplasm) (H2St1pp)
   Hydrogen sulfide [cytosol] => Hydrogen sulfide [periplasm]
   Genes: none (spontaneous)

140. 3-hydroxycinnamic acid transport via proton symport, reversible (periplasm) (HCINNMt2rpp)
   3-hydroxycinnamic acid [periplasm] + H+ [periplasm] <=> 3-hydroxycinnamic acid [cytosol] + H+ [cytosol]

141. Hexanoate transport via proton symport, reversible (periplasm) (HEXt2rpp)
   H+ [periplasm] + Hexanoate (n-C6:0) [periplasm] <=> H+ [cytosol] + Hexanoate (n-C6:0) [cytosol]
   Genes: WP_038668500.1

142. L-histidine transport via ABC system (periplasm) (HISabcpp), EC 3.6.3.21
   ATP [cytosol] + H2O [cytosol] + L-Histidine [periplasm] => ADP [cytosol] + H+ [cytosol] + L-Histidine [cytosol] + Phosphate [cytosol]
   Genes: (WP_025420763.1 and WP_025420764.1) or (WP_025420712.1 and WP_025420713.1 and WP_025420714.1 and WP_025420715.1) or (WP_025421518.1 and WP_025421519.1 and WP_025421520.1 and WP_038668329.1) or (WP_025421519.1 and WP_025421520.1 and WP_025423224.1 and WP_038668329.1)